Target: A0A8I5ZR11
Organism: Rattus norvegicus (translated from human by orthology)
Identifier: A0A8I5ZR11

Regulation collected from pathway and interaction resources:
1. A0A0G2JSI8 regulates transcription of A0A8I5ZR11 [HTRIdb; PMID 20610535]